Organism: Methylobacterium radiodurans. Proteins placed by automatic annotation (unreviewed entries).

Sub-pathway: D-glyceraldehyde 3-phosphate and glycerone phosphate from D-glucose
Step 2 of 4: glucose-6-phosphate isomerase (EC 5.3.1.9). Genes: tal (DK427_15845, A0A2U8VUV2)
  alpha-D-glucose 6-phosphate = beta-D-fructose 6-phosphate [RHEA:11816]
Step 4 of 4: fructose-bisphosphate aldolase (EC 4.1.2.13). Genes: DK427_01315 (A0A2U8VLL5)
  beta-D-fructose 1,6-bisphosphate = D-glyceraldehyde 3-phosphate + dihydroxyacetone phosphate [RHEA:14729]

Sub-pathway: D-glyceraldehyde 3-phosphate from glycerone phosphate
Step 1 of 1: triose-phosphate isomerase (EC 5.3.1.1). Genes: tpiA (DK427_04005, A0A2U8VMU9)
  D-glyceraldehyde 3-phosphate = dihydroxyacetone phosphate [RHEA:18585]

Sub-pathway: pyruvate from D-glyceraldehyde 3-phosphate
Step 2 of 5: phosphoglycerate kinase (EC 2.7.2.3). Genes: pgk (DK427_01320, A0A2U8VMD5)
  (2R)-3-phosphoglycerate + ATP = (2R)-3-phospho-glyceroyl phosphate + ADP [RHEA:14801]
Step 3 of 5: phosphoglycerate mutase (2,3-diphosphoglycerate-dependent) (EC 5.4.2.11); phosphoglycerate mutase (2,3-diphosphoglycerate-independent) (EC 5.4.2.12). Genes: gpmA (DK427_03260, A0A2U8VMG9)
  (2R)-2-phosphoglycerate = (2R)-3-phosphoglycerate [RHEA:15901]
Step 4 of 5: phosphopyruvate hydratase (EC 4.2.1.11). Genes: eno (DK427_04335, A0A2U8VN77), eno (DK427_12370, A0A2U8VRT8)
  (2R)-2-phosphoglycerate = phosphoenolpyruvate + H2O [RHEA:10164]
Step 5 of 5: pyruvate kinase (EC 2.7.1.40). Genes: pyk (DK427_04355, A0A2U8VN04), pyk (DK427_08975, A0A2U8VR04), pyk (DK427_24575, A0A2U8VXL4)
  pyruvate + ATP = phosphoenolpyruvate + ADP + H(+) [RHEA:18157]

Pathway: glycolysis (carbohydrate degradation) in Methylobacterium radiodurans.
